Organism: Marchantia polymorpha
Source: MapMan bin assignment (MapMan store resource 538)

Genes assigned to this bin (1):
- mapoly0027s0144

MapMan bin: Cytoskeleton organisation > actin and tubulin folding > Prefoldin co-chaperone complex > component PFD1
Identifier: 20.3.2.1
Parent bin: Cytoskeleton organisation > actin and tubulin folding > Prefoldin co-chaperone complex
